Lipid metabolism > fatty acid biosynthesis > plastidial fatty acid synthase (ptFAS) system > ketoacyl-ACP reductase (KAR)
Avicennia marina, MapMan bin assignment (PLAZA 5.0)

Identifier: 5.1.4.4
Parent bin: Lipid metabolism > fatty acid biosynthesis > plastidial fatty acid synthase (ptFAS) system

Genes assigned to this bin (2):
- MSTRG.13323
- MSTRG.7979
